Gut microbiome atlas model msp_1245: Ascorbate and aldarate metabolism
Organism: Parvimonas sp. KA00067 (metagenomic species pangenome msp_1245)
3 reactions.
The model file names no subsystems; reactions are grouped by the subsystem or pathway that their identifiers have in BiGG, VMH, KEGG or MetaCyc, so a group may be only a fragment of its pathway.

reaction | equation | compartment | EC | gene rule | PMID
rxn01989: D-Glucarate hydro-lyase | D-Glucarate => H2O + 5-Dehydro-4-deoxy-D-glucarate | cytosol | 4.2.1.40 | - | -
rxn07489 | H2O + L-Galactose 1-phosphate => Phosphate + H+ + L-Galactose | cytosol | 3.1.3.- | - | -
rxn07845: D-glucarate hydro-lyase | D-Glucarate => H2O + 2-Dehydro-3-deoxy-D-glucarate | cytosol | 4.2.1.40 | - | -